# Ribosome biogenesis in eukaryotes - Tsukamurella paurometabola
KEGG pathway tpr03008
Organism: Tsukamurella paurometabola (Prokaryotes > Bacteria > Actinomycetota > Tsukamurella)
Genes are placed on KEGG's reference pathway by orthology. The organism may not use every step.
Class: Genetic Information Processing > Translation

Ribosomes are the cellular factories responsible for making proteins. In eukaryotes, ribosome biogenesis involves the production and correct assembly of four rRNAs and about 80 ribosomal proteins. It requires hundreds of factors not present in the mature particle. In the absence of these proteins, ribosome biogenesis is stalled and cell growth is terminated even under optimal growth conditions. The primary pre-rRNA transcript is assembled into the 90S pre-ribosome, which contains both 40S and 60S assembly factors. Within this complex, the pre-rRNA is cleaved. pre-60S ribosomes are subjected to several sequential processing steps in the nucleoplasm involving numerous assembly intermediates before it is exported to the cytoplasm and matured into the 60S ribosomal subunit. The pre-40S ribosome is matured to the small ribosomal subunit in the cytoplasm by cleavage.

Genes:
Tpau_1567: ribonuclease III [K03685; EC 3.1.26.3]
Tpau_1339: oligoribonuclease [K13288; EC 3.1.-.-]
